Organism: Sequoiadendron giganteum
Source: MapMan bin assignment (PLAZA 5.0)

Genes assigned to this bin (1):
- SEGI_36242

MapMan bin: Vesicle trafficking > post-Golgi trafficking > clathrin coated vesicle (CCV) machinery > CCV accessory factor activities > clathrin assembly protein (PICALM9)
Identifier: 22.3.1.8.5
Parent bin: Vesicle trafficking > post-Golgi trafficking > clathrin coated vesicle (CCV) machinery > CCV accessory factor activities
